# Cell wall organisation > sporopollenin > biosynthesis > long-chain fatty acid hydroxylase

Organism: Petunia axillaris
Source: MapMan bin assignment (PLAZA 5.0)

Genes assigned to this bin (1):
- Peaxi162Scf00911g00028

Identifier: 21.8.1.8
Parent bin: Cell wall organisation > sporopollenin > biosynthesis
